# Phytohormone action > salicylic acid > conjugation and degradation

Organism: Arabidopsis thaliana
Source: MapMan bin assignment (PLAZA 5.0)

Phytohormone action > salicylic acid > conjugation and degradation > SAM-dependent carboxyl methyltransferase (1):
BSMT1

Phytohormone action > salicylic acid > conjugation and degradation > 4-substituted benzoates-glutamate ligase (1):
PBS3

Phytohormone action > salicylic acid > conjugation and degradation > UDP-dependent glycosyl transferase (2):
UGT74F2, UGT74F1

Phytohormone action > salicylic acid > conjugation and degradation > salicylic acid 3-hydroxylase (DLO) (2):
- AT4G10490 (2-oxoglutarate (2OG) and Fe(II)-dependent oxygenase superfamily protein)
- AT4G10500 (2-oxoglutarate (2OG) and Fe(II)-dependent oxygenase superfamily protein)

Identifier: 11.8.3
Parent bin: Phytohormone action > salicylic acid
Child terms with annotated genes: Phytohormone action > salicylic acid > conjugation and degradation > SAM-dependent carboxyl methyltransferase (1); Phytohormone action > salicylic acid > conjugation and degradation > 4-substituted benzoates-glutamate ligase (1); Phytohormone action > salicylic acid > conjugation and degradation > UDP-dependent glycosyl transferase (2); Phytohormone action > salicylic acid > conjugation and degradation > salicylic acid 3-hydroxylase (DLO) (2)
